# Polyketide sugar unit biosynthesis - Pontibacter actiniarum
KEGG pathway pact00523
Organism: Pontibacter actiniarum (Prokaryotes > Bacteria > Bacteroidota > Pontibacter)
Derived from the reference map by orthology, which does not show that the pathway is active here.
Only part of this genome's gene assignments is listed here.
Class: Metabolism > Metabolism of terpenoids and polyketides

[dTDP-L-Rha biosynthesis, Glc-1P => dTDP-L-Rha (module M00793, complete in this genome)]
Step 1: D-Glucose 1-phosphate => dTDP-glucose. dTTP + D-Glucose 1-phosphate <=> Diphosphate + dTDP-glucose (R02328, EC 2.7.7.24). Catalysed by glucose-1-phosphate thymidylyltransferase: CA264_02990, CA264_14500, CA264_16490, CA264_17920.
Step 2: dTDP-glucose => dTDP-4-oxo-6-deoxy-D-glucose. dTDP-glucose <=> dTDP-4-oxo-6-deoxy-D-glucose + H2O (R06513, EC 4.2.1.46). Catalysed by dTDP-glucose 4,6-dehydratase: CA264_13405, CA264_17910.
Step 3: dTDP-4-oxo-6-deoxy-D-glucose <=> dTDP-4-dehydro-beta-L-rhamnose (R06514, EC 5.1.3.13). Catalysed by dTDP-4-dehydrorhamnose 3,5-epimerase: CA264_02980, CA264_15705.
Step 4: dTDP-4-dehydro-beta-L-rhamnose => dTDP-L-rhamnose. dTDP-L-rhamnose + NADP+ <=> dTDP-4-dehydro-beta-L-rhamnose + NADPH + H+ (R02777, EC 1.1.1.133). Catalysed by dTDP-4-dehydrorhamnose reductase: CA264_19930.

[Further reactions]
* dTDP-6-deoxy-beta-L-talose <=> dTDP-L-rhamnose (R10279, EC 5.1.3.25). Catalysed by dTDP-L-rhamnose 4-epimerase: CA264_12145.

[Modules complete in this genome]
* dTDP-L-Rha biosynthesis, Glc-1P => dTDP-L-Rha (M00793)
